Tyrosine metabolism - Halalkalicoccus jeotgali
KEGG pathway hje00350
Organism: Halalkalicoccus jeotgali (Prokaryotes > Archaea > Methanobacteriota > Halalkalicoccus)
Derived from the reference map by orthology, which does not show that the pathway is active here.
Class: Metabolism > Amino acid metabolism

Reactions:
* L-Tyrosine <=> 3-(4-Hydroxyphenyl)pyruvate. L-Tyrosine + 2-Oxoglutarate <=> 3-(4-Hydroxyphenyl)pyruvate + L-Glutamate (R00734, EC 2.6.1.1, 2.6.1.9). Catalysed by aspartate aminotransferase: HacjB3_02670, HacjB3_11810, HacjB3_12420; histidinol-phosphate aminotransferase: HacjB3_07430.
* L-Tyrosine => Tyramine. L-Tyrosine <=> Tyramine + CO2 (R00736, EC 4.1.1.25). Catalysed by tyrosine decarboxylase / aspartate 1-decarboxylase: HacjB3_13125.
* Tyramine => 4-Hydroxyphenylacetaldehyde. Tyramine + H2O + Oxygen <=> 4-Hydroxyphenylacetaldehyde + Ammonia + Hydrogen peroxide (R02382, EC 1.4.3.21). Catalysed by primary-amine oxidase: tynA (HacjB3_18513), tynA (HacjB3_18623).
* Succinate semialdehyde => Succinate. Succinate semialdehyde + NAD+ + H2O <=> Succinate + NADH + H+ (R00713, EC 1.2.1.16). Catalysed by succinate-semialdehyde dehydrogenase / glutarate-semialdehyde dehydrogenase: HacjB3_08010.
* Succinate semialdehyde => Succinate. Succinate semialdehyde + NADP+ + H2O <=> Succinate + NADPH + H+ (R00714, EC 1.2.1.16, 1.2.1.79). Catalysed by succinate-semialdehyde dehydrogenase / glutarate-semialdehyde dehydrogenase: HacjB3_08010.
* Dopamine => 3,4-Dihydroxyphenylacetaldehyde. Dopamine + H2O + Oxygen <=> 3,4-Dihydroxyphenylacetaldehyde + Ammonia + Hydrogen peroxide (R04300, EC 1.4.3.21). Catalysed by primary-amine oxidase: tynA.
* 3,4-Dihydroxyphenylethyleneglycol <=> 3,4-Dihydroxymandelaldehyde. 3,4-Dihydroxyphenylethyleneglycol + NAD+ <=> 3,4-Dihydroxymandelaldehyde + NADH + H+ (R04880, EC 1.1.1.1). Catalysed by alcohol dehydrogenase: HacjB3_09660.
